Hydrogen sulfide biosynthesis in Lutibacter agarilyticus

Class: Sulfur metabolism. Proteins placed by automatic annotation (unreviewed entries).

Sub-pathway: sulfite from sulfate
Step 2 of 3: adenylyl-sulfate kinase (EC 2.7.1.25). Genes: cysC (SAMN06265371_10422, A0A238WTY5)
  adenosine 5'-phosphosulfate + ATP = 3'-phosphoadenylyl sulfate + ADP + H(+) [RHEA:24152]
